Lipoprotein biosynthesis (signal peptide cleavage) in Sandarakinorhabdus cyanobacteriorum

Class: Protein modification. Proteins placed by automatic annotation (unreviewed entries).

Other members. Genes: lspA (CHU93_06800, A0A255YLT9)
